Lipoic acid metabolism - Spirosoma foliorum
KEGG pathway sfol00785
Organism: Spirosoma foliorum (Prokaryotes > Bacteria > Bacteroidota > Spirosoma)
Genes are placed on KEGG's reference pathway by orthology. The organism may not use every step.
Class: Metabolism > Metabolism of cofactors and vitamins

Pyruvate oxidation, pyruvate => acetyl-CoA (module M00307, complete in this genome)
1) Pyruvate + Thiamin diphosphate => 2-(alpha-Hydroxyethyl)thiamine diphosphate. Pyruvate + Thiamin diphosphate <=> 2-(alpha-Hydroxyethyl)thiamine diphosphate + CO2 (R00014, EC 1.2.4.1). Catalysed by pyruvate dehydrogenase E1 component subunit alpha: pdhA (H3H32_30120); pyruvate dehydrogenase E1 component subunit beta: H3H32_29630.
2) 2-(alpha-Hydroxyethyl)thiamine diphosphate + Enzyme N6-(lipoyl)lysine <=> [Dihydrolipoyllysine-residue acetyltransferase] S-acetyldihydrolipoyllysine + Thiamin diphosphate (R03270, EC 1.2.4.1). Catalysed by pyruvate dehydrogenase E1 component subunit alpha: pdhA; pyruvate dehydrogenase E1 component subunit beta: H3H32_29630.
3) [Dihydrolipoyllysine-residue acetyltransferase] S-acetyldihydrolipoyllysine => Acetyl-CoA + Enzyme N6-(dihydrolipoyl)lysine. Acetyl-CoA + Enzyme N6-(dihydrolipoyl)lysine <=> CoA + [Dihydrolipoyllysine-residue acetyltransferase] S-acetyldihydrolipoyllysine (R02569, EC 2.3.1.12). Catalysed by pyruvate dehydrogenase E2 component (dihydrolipoyllysine-residue acetyltransferase): H3H32_02150.
- Alternative to steps 1-3: Pyruvate => Acetyl-CoA. Pyruvate + CoA + NAD+ <=> Acetyl-CoA + CO2 + NADH + H+ (R00209, EC 1.2.1.104). Catalysed by pyruvate dehydrogenase E1 component subunit alpha: pdhA; pyruvate dehydrogenase E1 component subunit beta: H3H32_29630; dihydrolipoyl dehydrogenase: lpdA (H3H32_27430), lpdA (H3H32_32480); pyruvate dehydrogenase E2 component (dihydrolipoyllysine-residue acetyltransferase): H3H32_02150.
4) Enzyme N6-(dihydrolipoyl)lysine <=> Enzyme N6-(lipoyl)lysine. Enzyme N6-(dihydrolipoyl)lysine + NAD+ <=> Enzyme N6-(lipoyl)lysine + NADH + H+ (R07618, EC 1.8.1.4). Catalysed by dihydrolipoyl dehydrogenase: lpdA.

Lipoic acid biosynthesis, plants and bacteria, octanoyl-ACP => dihydrolipoyl-E2/H (module M00881, complete in this genome)
1) Octanoyl-[acp] => [Lipoyl-carrier protein E2]-N6-octanoyl-L-lysine. Octanoyl-[acp] + Lipoyl-carrier protein E2 <=> [Lipoyl-carrier protein E2]-N6-octanoyl-L-lysine + Acyl-carrier protein (R12427, EC 2.3.1.181). Catalysed by lipoyl(octanoyl) transferase: lipB (H3H32_32750).
2) [Lipoyl-carrier protein E2]-N6-octanoyl-L-lysine => Enzyme N6-(dihydrolipoyl)lysine. [Lipoyl-carrier protein E2]-N6-octanoyl-L-lysine + [Fe-S] cluster scaffold protein carrying a [4Fe-4S]2+ cluster + 2 S-Adenosyl-L-methionine + 2 Reduced [2Fe-2S] ferredoxin + 8 H+ <=> Enzyme N6-(dihydrolipoyl)lysine + [Fe-S] cluster scaffold protein + 2 Hydrogen sulfide + 4 Fe2+ + 2 L-Methionine + 2 5'-Deoxyadenosine + 2 Oxidized [2Fe-2S] ferredoxin (R12423, EC 2.8.1.8). Catalysed by lipoyl synthase: lipA (H3H32_20845).
3) From the substrate of step 1: Octanoyl-[acp] => [Glycine cleavage system H]-N6-octanoyl-L-lysine. Octanoyl-[acp] + Glycine cleavage system H <=> [Glycine cleavage system H]-N6-octanoyl-L-lysine + Acyl-carrier protein (R12428, EC 2.3.1.181). Catalysed by lipoyl(octanoyl) transferase: lipB.
4) [Glycine cleavage system H]-N6-octanoyl-L-lysine => Dihydrolipoylprotein. [Glycine cleavage system H]-N6-octanoyl-L-lysine + [Fe-S] cluster scaffold protein carrying a [4Fe-4S]2+ cluster + 2 S-Adenosyl-L-methionine + 2 Reduced [2Fe-2S] ferredoxin + 8 H+ <=> Dihydrolipoylprotein + [Fe-S] cluster scaffold protein + 2 Hydrogen sulfide + 4 Fe2+ + 2 L-Methionine + 2 5'-Deoxyadenosine + 2 Oxidized [2Fe-2S] ferredoxin (R12424, EC 2.8.1.8). Catalysed by lipoyl synthase: lipA.

Glycine cleavage system (module M00621, complete in this genome)
1) Glycine + Lipoylprotein <=> [Protein]-S8-aminomethyldihydrolipoyllysine + CO2 (R03425, EC 1.4.4.2). Catalysed by glycine cleavage system P protein (glycine dehydrogenase): gcvP (H3H32_31520).
2) [Protein]-S8-aminomethyldihydrolipoyllysine + Tetrahydrofolate <=> Dihydrolipoylprotein + 5,10-Methylenetetrahydrofolate + Ammonia (R04125, EC 2.1.2.10). Catalysed by glycine cleavage system T protein (aminomethyltransferase): gcvT (H3H32_36815).
3) Dihydrolipoylprotein <=> Lipoylprotein. Dihydrolipoylprotein + NAD+ <=> Lipoylprotein + NADH + H+ (R03815, EC 1.8.1.4). Catalysed by dihydrolipoyl dehydrogenase: lpdA.
4) From the substrate of step 2: Glycine + Tetrahydrofolate => Ammonia + 5,10-Methylenetetrahydrofolate. Glycine + Tetrahydrofolate + NAD+ <=> 5,10-Methylenetetrahydrofolate + Ammonia + CO2 + NADH + H+ (R01221, EC 1.4.1.27). Catalysed by glycine cleavage system P protein (glycine dehydrogenase): gcvP; dihydrolipoyl dehydrogenase: lpdA; glycine cleavage system T protein (aminomethyltransferase): gcvT; glycine cleavage system H protein: gcvH (H3H32_25750).

Further reactions
- 2-Oxoglutarate + Thiamin diphosphate => 3-Carboxy-1-hydroxypropyl-ThPP. 2-Oxoglutarate + Thiamin diphosphate <=> 3-Carboxy-1-hydroxypropyl-ThPP + CO2 (R00621, EC 1.2.4.2). Catalysed by 2-oxoglutarate dehydrogenase E1 component: H3H32_28940.
- 3-Carboxy-1-hydroxypropyl-ThPP + Enzyme N6-(lipoyl)lysine <=> [Dihydrolipoyllysine-residue succinyltransferase] S-succinyldihydrolipoyllysine + Thiamin diphosphate (R03316, EC 1.2.4.2). Catalysed by 2-oxoglutarate dehydrogenase E1 component: H3H32_28940.
- [Dihydrolipoyllysine-residue succinyltransferase] S-glutaryldihydrolipoyllysine => Enzyme N6-(dihydrolipoyl)lysine + Glutaryl-CoA. Glutaryl-CoA + Enzyme N6-(dihydrolipoyl)lysine <=> CoA + [Dihydrolipoyllysine-residue succinyltransferase] S-glutaryldihydrolipoyllysine (R02571, EC 2.3.1.61). Catalysed by 2-oxoglutarate dehydrogenase E2 component (dihydrolipoamide succinyltransferase): H3H32_17170, odhB (H3H32_28945).
- [Dihydrolipoyllysine-residue succinyltransferase] S-succinyldihydrolipoyllysine => Succinyl-CoA + Enzyme N6-(dihydrolipoyl)lysine. Succinyl-CoA + Enzyme N6-(dihydrolipoyl)lysine <=> CoA + [Dihydrolipoyllysine-residue succinyltransferase] S-succinyldihydrolipoyllysine (R02570, EC 2.3.1.61). Catalysed by 2-oxoglutarate dehydrogenase E2 component (dihydrolipoamide succinyltransferase): H3H32_17170, odhB.

Modules complete in this genome
- Glycine cleavage system (M00621)
- Pyruvate oxidation, pyruvate => acetyl-CoA (M00307)
- Lipoic acid biosynthesis, plants and bacteria, octanoyl-ACP => dihydrolipoyl-E2/H (M00881)
